MDP0000640034 targets (part 2 of 8)
Malus domestica, PlantRegMap

Method: promoter scan with the factor's binding motif, no further support

Genes with the motif in their promoter, continued:
MDP0000151437, MDP0000151442, MDP0000151471, MDP0000151521, MDP0000151526, MDP0000151529, MDP0000151539, MDP0000151545, MDP0000151563, MDP0000151578, MDP0000151581, MDP0000151619, MDP0000151623, MDP0000151630, MDP0000151688, MDP0000151716, MDP0000151762, MDP0000151767, MDP0000151783, MDP0000151784, MDP0000151800, MDP0000151824, MDP0000151825, MDP0000151848, MDP0000151862,
MDP0000151892, MDP0000151925, MDP0000151973, MDP0000151974, MDP0000152014, MDP0000152025, MDP0000152076, MDP0000152094, MDP0000152100, MDP0000152101, MDP0000152128, MDP0000152131, MDP0000152133, MDP0000152140, MDP0000152152, MDP0000152155, MDP0000152179, MDP0000152184, MDP0000152207, MDP0000152340, MDP0000152342, MDP0000152359, MDP0000152391, MDP0000152400, MDP0000152410,
MDP0000152456, MDP0000152490, MDP0000152515, MDP0000152538, MDP0000152551, MDP0000152561, MDP0000152564, MDP0000152574, MDP0000152621, MDP0000152635, MDP0000152639, MDP0000152654, MDP0000152670, MDP0000152680, MDP0000152681, MDP0000152754, MDP0000152780, MDP0000152821, MDP0000152903, MDP0000152912, MDP0000152938, MDP0000152947, MDP0000153037, MDP0000153050, MDP0000153068,
MDP0000153075, MDP0000153101, MDP0000153122, MDP0000153159, MDP0000153164, MDP0000153203, MDP0000153205, MDP0000153276, MDP0000153280, MDP0000153313, MDP0000153333, MDP0000153354, MDP0000153355, MDP0000153356, MDP0000153378, MDP0000153379, MDP0000153383, MDP0000153395, MDP0000153396, MDP0000153410, MDP0000153419, MDP0000153436, MDP0000153450, MDP0000153483, MDP0000153499,
MDP0000153532, MDP0000153587, MDP0000153589, MDP0000153630, MDP0000153639, MDP0000153661, MDP0000153688, MDP0000153733, MDP0000153745, MDP0000153773, MDP0000153786, MDP0000153820, MDP0000153855, MDP0000153860, MDP0000153894, MDP0000153951, MDP0000153970, MDP0000154013, MDP0000154030, MDP0000154062, MDP0000154116, MDP0000154175, MDP0000154198, MDP0000154214, MDP0000154248,
MDP0000154263, MDP0000154312, MDP0000154360, MDP0000154368, MDP0000154442, MDP0000154455, MDP0000154472, MDP0000154478, MDP0000154499, MDP0000154513, MDP0000154566, MDP0000154578, MDP0000154580, MDP0000154589, MDP0000154613, MDP0000154617, MDP0000154686, MDP0000154692, MDP0000154693, MDP0000154728, MDP0000154743, MDP0000154749, MDP0000154753, MDP0000154776, MDP0000154788,
MDP0000154807, MDP0000154820, MDP0000154840, MDP0000154855, MDP0000154864, MDP0000154911, MDP0000154928, MDP0000154937, MDP0000154962, MDP0000154970, MDP0000154985, MDP0000155009, MDP0000155018, MDP0000155023, MDP0000155034, MDP0000155054, MDP0000155060, MDP0000155074, MDP0000155096, MDP0000155098, MDP0000155113, MDP0000155123, MDP0000155151, MDP0000155158, MDP0000155184,
MDP0000155206, MDP0000155233, MDP0000155234, MDP0000155259, MDP0000155267, MDP0000155269, MDP0000155284, MDP0000155303, MDP0000155307, MDP0000155311, MDP0000155324, MDP0000155334, MDP0000155341, MDP0000155343, MDP0000155347, MDP0000155374, MDP0000155376, MDP0000155387, MDP0000155426, MDP0000155433, MDP0000155540, MDP0000155542, MDP0000155575, MDP0000155577, MDP0000155603,
MDP0000155610, MDP0000155614, MDP0000155667, MDP0000155674, MDP0000155675, MDP0000155684, MDP0000155685, MDP0000155718, MDP0000155723, MDP0000155743, MDP0000155746, MDP0000155747, MDP0000155799, MDP0000155805, MDP0000155847, MDP0000155906, MDP0000155925, MDP0000155945, MDP0000155949, MDP0000155974, MDP0000156048, MDP0000156049, MDP0000156058, MDP0000156068, MDP0000156082,
MDP0000156128, MDP0000156132, MDP0000156145, MDP0000156146, MDP0000156161, MDP0000156184, MDP0000156202, MDP0000156213, MDP0000156219, MDP0000156222, MDP0000156223, MDP0000156231, MDP0000156241, MDP0000156301, MDP0000156312, MDP0000156346, MDP0000156352, MDP0000156354, MDP0000156362, MDP0000156365, MDP0000156388, MDP0000156392, MDP0000156397, MDP0000156408, MDP0000156411,
MDP0000156417, MDP0000156418, MDP0000156424, MDP0000156440, MDP0000156441, MDP0000156453, MDP0000156459, MDP0000156478, MDP0000156511, MDP0000156522, MDP0000156530, MDP0000156569, MDP0000156578, MDP0000156582, MDP0000156606, MDP0000156617, MDP0000156670, MDP0000156682, MDP0000156714, MDP0000156775, MDP0000156783, MDP0000156816, MDP0000156847, MDP0000156863, MDP0000156866,
MDP0000156895, MDP0000156898, MDP0000156902, MDP0000156903, MDP0000156935, MDP0000156936, MDP0000156945, MDP0000156980, MDP0000157003, MDP0000157034, MDP0000157035, MDP0000157039, MDP0000157043, MDP0000157044, MDP0000157048, MDP0000157072, MDP0000157081, MDP0000157089, MDP0000157109, MDP0000157110, MDP0000157111, MDP0000157130, MDP0000157163, MDP0000157174, MDP0000157223,
MDP0000157230, MDP0000157236, MDP0000157284, MDP0000157297, MDP0000157352, MDP0000157368, MDP0000157380, MDP0000157387, MDP0000157404, MDP0000157419, MDP0000157499, MDP0000157538, MDP0000157560, MDP0000157594, MDP0000157642, MDP0000157643, MDP0000157647, MDP0000157686, MDP0000157721, MDP0000157736, MDP0000157809, MDP0000157852, MDP0000157869, MDP0000157871, MDP0000157918,
MDP0000158020, MDP0000158028, MDP0000158047, MDP0000158054, MDP0000158129, MDP0000158139, MDP0000158144, MDP0000158169, MDP0000158195, MDP0000158215, MDP0000158224, MDP0000158229, MDP0000158340, MDP0000158386, MDP0000158403, MDP0000158447, MDP0000158451, MDP0000158453, MDP0000158475, MDP0000158541, MDP0000158544, MDP0000158551, MDP0000158556, MDP0000158558, MDP0000158651,
MDP0000158654, MDP0000158695, MDP0000158708, MDP0000158714, MDP0000158717, MDP0000158718, MDP0000158730, MDP0000158751, MDP0000158780, MDP0000158801, MDP0000158809, MDP0000158812, MDP0000158853, MDP0000158876, MDP0000158888, MDP0000158904, MDP0000158932, MDP0000158939, MDP0000158957, MDP0000158963, MDP0000158987, MDP0000158992, MDP0000159007, MDP0000159011, MDP0000159044,
MDP0000159052, MDP0000159054, MDP0000159058, MDP0000159096, MDP0000159111, MDP0000159122, MDP0000159166, MDP0000159196, MDP0000159199, MDP0000159228, MDP0000159240, MDP0000159246, MDP0000159270, MDP0000159358, MDP0000159369, MDP0000159376, MDP0000159395, MDP0000159423, MDP0000159462, MDP0000159463, MDP0000159491, MDP0000159527, MDP0000159532, MDP0000159547, MDP0000159550,
MDP0000159559, MDP0000159572, MDP0000159583, MDP0000159656, MDP0000159684, MDP0000159765, MDP0000159786, MDP0000159850, MDP0000159868, MDP0000159869, MDP0000159933, MDP0000159960, MDP0000159972, MDP0000160029, MDP0000160039, MDP0000160060, MDP0000160065, MDP0000160072, MDP0000160107, MDP0000160169, MDP0000160172, MDP0000160181, MDP0000160227, MDP0000160247, MDP0000160248,
MDP0000160365, MDP0000160376, MDP0000160384, MDP0000160416, MDP0000160434, MDP0000160444, MDP0000160446, MDP0000160447, MDP0000160454, MDP0000160504, MDP0000160541, MDP0000160600, MDP0000160665, MDP0000160683, MDP0000160720, MDP0000160747, MDP0000160762, MDP0000160790, MDP0000160799, MDP0000160801, MDP0000160802, MDP0000160807, MDP0000160831, MDP0000160876, MDP0000161027,
MDP0000161033, MDP0000161037, MDP0000161050, MDP0000161080, MDP0000161081, MDP0000161142, MDP0000161160, MDP0000161206, MDP0000161239, MDP0000161241, MDP0000161246, MDP0000161253, MDP0000161314, MDP0000161346, MDP0000161380, MDP0000161386, MDP0000161415, MDP0000161427, MDP0000161487, MDP0000161508, MDP0000161510, MDP0000161517, MDP0000161529, MDP0000161552, MDP0000161594,
MDP0000161624, MDP0000161639, MDP0000161665, MDP0000161684, MDP0000161705, MDP0000161739, MDP0000161758, MDP0000161765, MDP0000161787, MDP0000161810, MDP0000161816, MDP0000161842, MDP0000161846, MDP0000161903, MDP0000161920, MDP0000161955, MDP0000161977, MDP0000161984, MDP0000161987, MDP0000162005, MDP0000162007, MDP0000162031, MDP0000162062, MDP0000162095, MDP0000162172,
MDP0000162184, MDP0000162186, MDP0000162236, MDP0000162266, MDP0000162272, MDP0000162279, MDP0000162292, MDP0000162311, MDP0000162348, MDP0000162428, MDP0000162456, MDP0000162458, MDP0000162465, MDP0000162468, MDP0000162482, MDP0000162514, MDP0000162515, MDP0000162520, MDP0000162579, MDP0000162581, MDP0000162585, MDP0000162592, MDP0000162603, MDP0000162671, MDP0000162677,
MDP0000162679, MDP0000162755, MDP0000162759, MDP0000162770, MDP0000162784, MDP0000162808, MDP0000162816, MDP0000162827, MDP0000162834, MDP0000162845, MDP0000162872, MDP0000162891, MDP0000162900, MDP0000162905, MDP0000162912, MDP0000162923, MDP0000162960, MDP0000162971, MDP0000163007, MDP0000163059, MDP0000163077, MDP0000163088, MDP0000163095, MDP0000163119, MDP0000163125,
MDP0000163217, MDP0000163229, MDP0000163246, MDP0000163248, MDP0000163249, MDP0000163314, MDP0000163335, MDP0000163419, MDP0000163457, MDP0000163468, MDP0000163471, MDP0000163474, MDP0000163479, MDP0000163480, MDP0000163485, MDP0000163486, MDP0000163493, MDP0000163526, MDP0000163533, MDP0000163539, MDP0000163549, MDP0000163572, MDP0000163586, MDP0000163597, MDP0000163645,
MDP0000163673, MDP0000163684, MDP0000163755, MDP0000163756, MDP0000163757, MDP0000163763, MDP0000163777, MDP0000163790, MDP0000163793, MDP0000163803, MDP0000163811, MDP0000163816, MDP0000163822, MDP0000163823, MDP0000163831, MDP0000163838, MDP0000163893, MDP0000163895, MDP0000163918, MDP0000163946, MDP0000163970, MDP0000163979, MDP0000163997, MDP0000164000, MDP0000164035,
MDP0000164042, MDP0000164054, MDP0000164086, MDP0000164095, MDP0000164134, MDP0000164165, MDP0000164181, MDP0000164259, MDP0000164264, MDP0000164272, MDP0000164282, MDP0000164296, MDP0000164305, MDP0000164307, MDP0000164383, MDP0000164409, MDP0000164414, MDP0000164422, MDP0000164429, MDP0000164430, MDP0000164441, MDP0000164471, MDP0000164473, MDP0000164498, MDP0000164522,
MDP0000164538, MDP0000164564, MDP0000164577, MDP0000164582, MDP0000164592, MDP0000164620, MDP0000164633, MDP0000164641, MDP0000164649, MDP0000164663, MDP0000164670, MDP0000164683, MDP0000164706, MDP0000164790, MDP0000164819, MDP0000164822, MDP0000164846, MDP0000164862, MDP0000164866, MDP0000164868, MDP0000164906, MDP0000164909, MDP0000164914, MDP0000164922, MDP0000164941,
MDP0000164975, MDP0000164976, MDP0000164977, MDP0000164988, MDP0000165001, MDP0000165014, MDP0000165031, MDP0000165117, MDP0000165147, MDP0000165158, MDP0000165170, MDP0000165172, MDP0000165191, MDP0000165209, MDP0000165224, MDP0000165286, MDP0000165290, MDP0000165298, MDP0000165310, MDP0000165339, MDP0000165341, MDP0000165381, MDP0000165386, MDP0000165395, MDP0000165421,
MDP0000165448, MDP0000165453, MDP0000165455, MDP0000165459, MDP0000165479, MDP0000165516, MDP0000165523, MDP0000165524, MDP0000165534, MDP0000165547, MDP0000165559, MDP0000165584, MDP0000165587, MDP0000165593, MDP0000165656, MDP0000165690, MDP0000165726, MDP0000165729, MDP0000165778, MDP0000165802, MDP0000165821, MDP0000165845, MDP0000165859, MDP0000165921, MDP0000165931,
MDP0000165936, MDP0000165972, MDP0000165980, MDP0000165990, MDP0000165991, MDP0000166028, MDP0000166059, MDP0000166087, MDP0000166089, MDP0000166097, MDP0000166109, MDP0000166111, MDP0000166117, MDP0000166124, MDP0000166125, MDP0000166139, MDP0000166147, MDP0000166159, MDP0000166175, MDP0000166235, MDP0000166240, MDP0000166253, MDP0000166259, MDP0000166271, MDP0000166278,
MDP0000166302, MDP0000166312, MDP0000166320, MDP0000166359, MDP0000166360, MDP0000166365, MDP0000166405, MDP0000166425, MDP0000166441, MDP0000166481, MDP0000166536, MDP0000166578, MDP0000166590, MDP0000166644, MDP0000166657, MDP0000166683, MDP0000166689, MDP0000166704, MDP0000166708, MDP0000166730, MDP0000166732, MDP0000166800, MDP0000166808, MDP0000166875, MDP0000166886,
MDP0000166889, MDP0000166916, MDP0000166935, MDP0000166937, MDP0000166938, MDP0000166999, MDP0000167016, MDP0000167046, MDP0000167080, MDP0000167085, MDP0000167088, MDP0000167136, MDP0000167161, MDP0000167175, MDP0000167188, MDP0000167199, MDP0000167214, MDP0000167267, MDP0000167276, MDP0000167281, MDP0000167286, MDP0000167289, MDP0000167308, MDP0000167314, MDP0000167338,
MDP0000167424, MDP0000167445, MDP0000167456, MDP0000167564, MDP0000167620, MDP0000167621, MDP0000167639, MDP0000167646, MDP0000167663, MDP0000167727, MDP0000167744, MDP0000167782, MDP0000167786, MDP0000167795, MDP0000167808, MDP0000167868, MDP0000167870, MDP0000167878, MDP0000167895, MDP0000167937, MDP0000167947, MDP0000167955, MDP0000167957, MDP0000167997, MDP0000168009,
MDP0000168033, MDP0000168054, MDP0000168074, MDP0000168101, MDP0000168165, MDP0000168205, MDP0000168264, MDP0000168278, MDP0000168287, MDP0000168307, MDP0000168308, MDP0000168341, MDP0000168342, MDP0000168385, MDP0000168386, MDP0000168430, MDP0000168442, MDP0000168479, MDP0000168505, MDP0000168550, MDP0000168599, MDP0000168614, MDP0000168681, MDP0000168682, MDP0000168683,
MDP0000168695, MDP0000168714, MDP0000168728, MDP0000168767, MDP0000168773, MDP0000168790, MDP0000168839, MDP0000168871, MDP0000168881, MDP0000168885, MDP0000168894, MDP0000168932, MDP0000168957, MDP0000168964, MDP0000168974, MDP0000168994, MDP0000169017, MDP0000169052, MDP0000169059, MDP0000169071, MDP0000169076, MDP0000169078, MDP0000169079, MDP0000169085, MDP0000169087,
MDP0000169102, MDP0000169111, MDP0000169113, MDP0000169163, MDP0000169177, MDP0000169185, MDP0000169200, MDP0000169207, MDP0000169216, MDP0000169226, MDP0000169245, MDP0000169246, MDP0000169252, MDP0000169312, MDP0000169338, MDP0000169375, MDP0000169398, MDP0000169428, MDP0000169431, MDP0000169436, MDP0000169444, MDP0000169446, MDP0000169460, MDP0000169473, MDP0000169485,
MDP0000169491, MDP0000169563, MDP0000169599, MDP0000169603, MDP0000169661, MDP0000169672, MDP0000169687, MDP0000169721, MDP0000169747, MDP0000169750, MDP0000169753, MDP0000169759, MDP0000169760, MDP0000169775, MDP0000169785, MDP0000169812, MDP0000169841, MDP0000169866, MDP0000169874, MDP0000169888, MDP0000169895, MDP0000169910, MDP0000169915, MDP0000169926, MDP0000169984,
MDP0000169985, MDP0000169993, MDP0000170017, MDP0000170069, MDP0000170085, MDP0000170162, MDP0000170221, MDP0000170222, MDP0000170225, MDP0000170244, MDP0000170251, MDP0000170282, MDP0000170286, MDP0000170410, MDP0000170433, MDP0000170436, MDP0000170488, MDP0000170519, MDP0000170557, MDP0000170590, MDP0000170618, MDP0000170708, MDP0000170757, MDP0000170777, MDP0000170782,
MDP0000170814, MDP0000170822, MDP0000170839, MDP0000170847, MDP0000170853, MDP0000170867, MDP0000170907, MDP0000170915, MDP0000170922, MDP0000170945, MDP0000170959, MDP0000170968, MDP0000171022, MDP0000171040, MDP0000171087, MDP0000171121, MDP0000171134, MDP0000171170, MDP0000171197, MDP0000171225, MDP0000171231, MDP0000171271, MDP0000171272, MDP0000171274, MDP0000171308,
MDP0000171364, MDP0000171374, MDP0000171418, MDP0000171423, MDP0000171438, MDP0000171443, MDP0000171453, MDP0000171465, MDP0000171545, MDP0000171580, MDP0000171602, MDP0000171684, MDP0000171688, MDP0000171689, MDP0000171695, MDP0000171697, MDP0000171707, MDP0000171724, MDP0000171730, MDP0000171736, MDP0000171737, MDP0000171812, MDP0000171822, MDP0000171825, MDP0000171834,
MDP0000171866, MDP0000171881, MDP0000171905, MDP0000171928, MDP0000171929, MDP0000171951, MDP0000171990, MDP0000171994, MDP0000172006, MDP0000172053, MDP0000172063, MDP0000172065, MDP0000172069, MDP0000172124, MDP0000172127, MDP0000172133, MDP0000172147, MDP0000172162, MDP0000172171, MDP0000172174, MDP0000172208, MDP0000172233, MDP0000172255, MDP0000172263, MDP0000172264,
MDP0000172275, MDP0000172296, MDP0000172303, MDP0000172375, MDP0000172393, MDP0000172394, MDP0000172411, MDP0000172451, MDP0000172464, MDP0000172471, MDP0000172493, MDP0000172547, MDP0000172549, MDP0000172556, MDP0000172579, MDP0000172584, MDP0000172587, MDP0000172651, MDP0000172661, MDP0000172677, MDP0000172688, MDP0000172698, MDP0000172717, MDP0000172768, MDP0000172771,
MDP0000172772, MDP0000172801, MDP0000172862, MDP0000172879, MDP0000172931, MDP0000172936, MDP0000172952, MDP0000172953, MDP0000172965, MDP0000172972, MDP0000172982, MDP0000173007, MDP0000173025, MDP0000173036, MDP0000173048, MDP0000173052, MDP0000173106, MDP0000173149, MDP0000173199, MDP0000173271, MDP0000173284, MDP0000173300, MDP0000173368, MDP0000173393, MDP0000173395,
MDP0000173425, MDP0000173427, MDP0000173439, MDP0000173446, MDP0000173449, MDP0000173463, MDP0000173468, MDP0000173477, MDP0000173497, MDP0000173498, MDP0000173545, MDP0000173577, MDP0000173662, MDP0000173666, MDP0000173686, MDP0000173700, MDP0000173707, MDP0000173711, MDP0000173724, MDP0000173769, MDP0000173780, MDP0000173807, MDP0000173822, MDP0000173823, MDP0000173824,
MDP0000173845, MDP0000173866, MDP0000173879, MDP0000173893, MDP0000173897, MDP0000173903, MDP0000173924, MDP0000173929, MDP0000174076, MDP0000174080, MDP0000174090, MDP0000174095, MDP0000174103, MDP0000174107, MDP0000174114, MDP0000174127, MDP0000174149, MDP0000174161, MDP0000174196, MDP0000174305, MDP0000174308, MDP0000174316, MDP0000174326, MDP0000174352, MDP0000174356,
MDP0000174371, MDP0000174388, MDP0000174411, MDP0000174412, MDP0000174437, MDP0000174469, MDP0000174515, MDP0000174532, MDP0000174537, MDP0000174580, MDP0000174597, MDP0000174599, MDP0000174606, MDP0000174615, MDP0000174627, MDP0000174639, MDP0000174664, MDP0000174671, MDP0000174676, MDP0000174715, MDP0000174729, MDP0000174750, MDP0000174754, MDP0000174791, MDP0000174801,
MDP0000174861, MDP0000174869, MDP0000174910, MDP0000174912, MDP0000174930, MDP0000174946, MDP0000175027, MDP0000175028, MDP0000175052, MDP0000175062, MDP0000175067, MDP0000175085, MDP0000175107, MDP0000175120, MDP0000175141, MDP0000175159, MDP0000175186, MDP0000175196, MDP0000175244, MDP0000175245, MDP0000175279, MDP0000175282, MDP0000175305, MDP0000175309, MDP0000175323,
MDP0000175328, MDP0000175344, MDP0000175346, MDP0000175352, MDP0000175370, MDP0000175388, MDP0000175405, MDP0000175420, MDP0000175425, MDP0000175441, MDP0000175442, MDP0000175446, MDP0000175480, MDP0000175508, MDP0000175588, MDP0000175599, MDP0000175609, MDP0000175680, MDP0000175796, MDP0000175821, MDP0000175834, MDP0000175835, MDP0000175918, MDP0000175962, MDP0000175968,
MDP0000176049, MDP0000176058, MDP0000176105, MDP0000176129, MDP0000176133, MDP0000176147, MDP0000176158, MDP0000176178, MDP0000176193, MDP0000176224, MDP0000176234, MDP0000176307, MDP0000176324, MDP0000176373, MDP0000176374, MDP0000176396, MDP0000176409, MDP0000176426, MDP0000176449, MDP0000176461, MDP0000176476, MDP0000176548, MDP0000176581, MDP0000176584, MDP0000176589,
MDP0000176618, MDP0000176633, MDP0000176668, MDP0000176729, MDP0000176743, MDP0000176755, MDP0000176782, MDP0000176798, MDP0000176861, MDP0000176867, MDP0000176892, MDP0000176939, MDP0000176956, MDP0000176969, MDP0000176994, MDP0000176996, MDP0000177011, MDP0000177022, MDP0000177032, MDP0000177041, MDP0000177042, MDP0000177068, MDP0000177097, MDP0000177104, MDP0000177114,
MDP0000177125, MDP0000177179, MDP0000177180, MDP0000177183, MDP0000177195, MDP0000177226, MDP0000177256, MDP0000177294, MDP0000177297, MDP0000177299, MDP0000177330, MDP0000177378, MDP0000177416, MDP0000177425, MDP0000177441, MDP0000177442, MDP0000177449, MDP0000177460, MDP0000177475, MDP0000177488, MDP0000177547, MDP0000177552, MDP0000177553, MDP0000177627, MDP0000177672,
MDP0000177684, MDP0000177710, MDP0000177726, MDP0000177780, MDP0000177786, MDP0000177787, MDP0000177806, MDP0000177850, MDP0000177857, MDP0000177865, MDP0000177891, MDP0000177906, MDP0000177911, MDP0000177939, MDP0000177950, MDP0000178002, MDP0000178034, MDP0000178035, MDP0000178038, MDP0000178055, MDP0000178079, MDP0000178171, MDP0000178196, MDP0000178245, MDP0000178305,
MDP0000178307, MDP0000178326, MDP0000178329, MDP0000178361, MDP0000178382, MDP0000178400, MDP0000178406, MDP0000178408, MDP0000178415, MDP0000178426, MDP0000178428, MDP0000178438, MDP0000178440, MDP0000178451, MDP0000178483, MDP0000178493, MDP0000178508, MDP0000178524, MDP0000178546, MDP0000178571, MDP0000178579, MDP0000178582, MDP0000178598, MDP0000178615, MDP0000178636,
MDP0000178649, MDP0000178655, MDP0000178670, MDP0000178674, MDP0000178691, MDP0000178719, MDP0000178729, MDP0000178745, MDP0000178746, MDP0000178781, MDP0000178782, MDP0000178799, MDP0000178852, MDP0000178874, MDP0000178921, MDP0000178930, MDP0000178934, MDP0000178939, MDP0000179036, MDP0000179044, MDP0000179049, MDP0000179069, MDP0000179074, MDP0000179083, MDP0000179085,
MDP0000179153, MDP0000179181, MDP0000179186, MDP0000179206, MDP0000179216, MDP0000179253, MDP0000179266, MDP0000179284, MDP0000179288, MDP0000179301, MDP0000179318, MDP0000179339, MDP0000179374, MDP0000179388, MDP0000179421, MDP0000179423, MDP0000179460, MDP0000179461, MDP0000179500, MDP0000179516, MDP0000179519, MDP0000179589, MDP0000179650, MDP0000179656, MDP0000179718,
MDP0000179725, MDP0000179728, MDP0000179751, MDP0000179789, MDP0000179839, MDP0000179846, MDP0000179847, MDP0000179859, MDP0000179887, MDP0000179895, MDP0000179936, MDP0000179962, MDP0000179984, MDP0000179994, MDP0000179998, MDP0000180005, MDP0000180038, MDP0000180043, MDP0000180047, MDP0000180062, MDP0000180178, MDP0000180195, MDP0000180222, MDP0000180227, MDP0000180266,
MDP0000180284, MDP0000180291, MDP0000180302, MDP0000180310, MDP0000180317, MDP0000180370, MDP0000180376, MDP0000180439, MDP0000180492, MDP0000180526, MDP0000180538, MDP0000180565, MDP0000180570, MDP0000180588, MDP0000180593, MDP0000180618, MDP0000180619, MDP0000180655, MDP0000180743, MDP0000180752, MDP0000180763, MDP0000180849, MDP0000180894, MDP0000180917, MDP0000180922,
MDP0000180936, MDP0000180963, MDP0000180995, MDP0000181026, MDP0000181027, MDP0000181044, MDP0000181072, MDP0000181076, MDP0000181077, MDP0000181118, MDP0000181139, MDP0000181143, MDP0000181157, MDP0000181160, MDP0000181178, MDP0000181231, MDP0000181243, MDP0000181259, MDP0000181297, MDP0000181302, MDP0000181342, MDP0000181347, MDP0000181362, MDP0000181419, MDP0000181482,
MDP0000181484, MDP0000181500, MDP0000181535, MDP0000181559, MDP0000181572, MDP0000181606, MDP0000181616, MDP0000181621, MDP0000181623, MDP0000181626, MDP0000181628, MDP0000181630, MDP0000181657, MDP0000181703, MDP0000181722, MDP0000181742, MDP0000181762, MDP0000181788, MDP0000181802, MDP0000181844, MDP0000181887, MDP0000181892, MDP0000181895, MDP0000181915, MDP0000181944,
MDP0000181960, MDP0000181971, MDP0000181979, MDP0000181981, MDP0000182020, MDP0000182032, MDP0000182091, MDP0000182136, MDP0000182176, MDP0000182231, MDP0000182251, MDP0000182259, MDP0000182260, MDP0000182262, MDP0000182265, MDP0000182310, MDP0000182331, MDP0000182344, MDP0000182350, MDP0000182376, MDP0000182395, MDP0000182402, MDP0000182417, MDP0000182419, MDP0000182445,
MDP0000182455, MDP0000182487, MDP0000182493, MDP0000182565, MDP0000182587, MDP0000182613, MDP0000182633, MDP0000182660, MDP0000182693, MDP0000182716, MDP0000182740, MDP0000182767, MDP0000182779, MDP0000182782, MDP0000182823, MDP0000182830, MDP0000182835, MDP0000182854, MDP0000182890, MDP0000182957, MDP0000182981, MDP0000183055, MDP0000183061, MDP0000183071, MDP0000183089,
MDP0000183096, MDP0000183099, MDP0000183110, MDP0000183137, MDP0000183138, MDP0000183156, MDP0000183164, MDP0000183172, MDP0000183174, MDP0000183176, MDP0000183189, MDP0000183226, MDP0000183239, MDP0000183252, MDP0000183294, MDP0000183297, MDP0000183299, MDP0000183312, MDP0000183314, MDP0000183327, MDP0000183342, MDP0000183463, MDP0000183484, MDP0000183546, MDP0000183572,
MDP0000183588, MDP0000183620, MDP0000183662, MDP0000183678, MDP0000183700, MDP0000183725, MDP0000183758, MDP0000183814, MDP0000183815, MDP0000183819, MDP0000183828, MDP0000183844, MDP0000183847, MDP0000183867, MDP0000183889, MDP0000183891, MDP0000183907, MDP0000183935, MDP0000183958, MDP0000183959, MDP0000184002, MDP0000184031, MDP0000184044, MDP0000184067, MDP0000184069,
MDP0000184117, MDP0000184132, MDP0000184133, MDP0000184195, MDP0000184210, MDP0000184219, MDP0000184290, MDP0000184294, MDP0000184300, MDP0000184308, MDP0000184324, MDP0000184335, MDP0000184361, MDP0000184371, MDP0000184420, MDP0000184424, MDP0000184445, MDP0000184478, MDP0000184534, MDP0000184538, MDP0000184544, MDP0000184546, MDP0000184562, MDP0000184610, MDP0000184623,
MDP0000184663, MDP0000184670, MDP0000184687, MDP0000184702, MDP0000184728, MDP0000184738, MDP0000184743, MDP0000184748, MDP0000184772, MDP0000184787, MDP0000184825, MDP0000184840, MDP0000184848, MDP0000184887, MDP0000184892, MDP0000184921, MDP0000184922, MDP0000184935, MDP0000184957, MDP0000184998, MDP0000185081, MDP0000185103, MDP0000185156, MDP0000185173, MDP0000185183,
MDP0000185210, MDP0000185222, MDP0000185238, MDP0000185253, MDP0000185262, MDP0000185276, MDP0000185338, MDP0000185340, MDP0000185350, MDP0000185360, MDP0000185368, MDP0000185398, MDP0000185405, MDP0000185409, MDP0000185454, MDP0000185486, MDP0000185489, MDP0000185525, MDP0000185535, MDP0000185543, MDP0000185553, MDP0000185570, MDP0000185591, MDP0000185594, MDP0000185616,
MDP0000185640, MDP0000185659, MDP0000185661, MDP0000185667, MDP0000185713, MDP0000185764, MDP0000185775, MDP0000185787, MDP0000185796, MDP0000185797, MDP0000185799, MDP0000185817, MDP0000185841, MDP0000185869, MDP0000185881, MDP0000185995, MDP0000186002, MDP0000186009, MDP0000186012, MDP0000186024, MDP0000186067, MDP0000186091, MDP0000186104, MDP0000186108, MDP0000186167,
MDP0000186168, MDP0000186170, MDP0000186175, MDP0000186191, MDP0000186210, MDP0000186223, MDP0000186251, MDP0000186290, MDP0000186322, MDP0000186366, MDP0000186368, MDP0000186381, MDP0000186398, MDP0000186401, MDP0000186423, MDP0000186447, MDP0000186455, MDP0000186459, MDP0000186465, MDP0000186482, MDP0000186494, MDP0000186509, MDP0000186517, MDP0000186518, MDP0000186531,
MDP0000186547, MDP0000186552, MDP0000186558, MDP0000186576, MDP0000186579, MDP0000186587, MDP0000186633, MDP0000186636, MDP0000186646, MDP0000186655, MDP0000186666, MDP0000186687, MDP0000186706, MDP0000186762, MDP0000186772, MDP0000186777, MDP0000186788, MDP0000186801, MDP0000186857, MDP0000186860, MDP0000186872, MDP0000186874, MDP0000186887, MDP0000186913, MDP0000186921,
MDP0000186932, MDP0000186949, MDP0000186964, MDP0000186977, MDP0000186978, MDP0000187037, MDP0000187045, MDP0000187050, MDP0000187117, MDP0000187121, MDP0000187142, MDP0000187155, MDP0000187157, MDP0000187166, MDP0000187194, MDP0000187203, MDP0000187255, MDP0000187256, MDP0000187279, MDP0000187287, MDP0000187318, MDP0000187349, MDP0000187385, MDP0000187438, MDP0000187471,
MDP0000187476, MDP0000187512, MDP0000187549, MDP0000187560, MDP0000187580, MDP0000187582, MDP0000187703, MDP0000187710, MDP0000187724, MDP0000187748, MDP0000187766, MDP0000187794, MDP0000187812, MDP0000187830, MDP0000187883, MDP0000187886, MDP0000187917, MDP0000187927, MDP0000187986, MDP0000188004, MDP0000188041, MDP0000188053, MDP0000188076, MDP0000188137, MDP0000188157,
MDP0000188180, MDP0000188199, MDP0000188214, MDP0000188237, MDP0000188339, MDP0000188353, MDP0000188386, MDP0000188414, MDP0000188440, MDP0000188446, MDP0000188450, MDP0000188459, MDP0000188460, MDP0000188477, MDP0000188518, MDP0000188529, MDP0000188551, MDP0000188567, MDP0000188574, MDP0000188579, MDP0000188599, MDP0000188626, MDP0000188628, MDP0000188633, MDP0000188698,
MDP0000188710, MDP0000188716, MDP0000188739, MDP0000188766, MDP0000188771, MDP0000188798, MDP0000188813, MDP0000188831, MDP0000188838, MDP0000188868, MDP0000188908, MDP0000188935, MDP0000188950, MDP0000188955, MDP0000188959, MDP0000188968, MDP0000188976, MDP0000188993, MDP0000188994, MDP0000189048, MDP0000189078, MDP0000189111, MDP0000189170, MDP0000189175, MDP0000189191,
MDP0000189196, MDP0000189200, MDP0000189219, MDP0000189301, MDP0000189320, MDP0000189384, MDP0000189388, MDP0000189389, MDP0000189396, MDP0000189406, MDP0000189416, MDP0000189425, MDP0000189482, MDP0000189484, MDP0000189489, MDP0000189503, MDP0000189513, MDP0000189514, MDP0000189551, MDP0000189558, MDP0000189569, MDP0000189624, MDP0000189637, MDP0000189647, MDP0000189655,
MDP0000189674, MDP0000189690, MDP0000189696, MDP0000189736, MDP0000189746, MDP0000189749, MDP0000189774, MDP0000189778, MDP0000189779, MDP0000189783, MDP0000189841, MDP0000189850, MDP0000189889, MDP0000189899, MDP0000189901, MDP0000189953, MDP0000189954, MDP0000189985, MDP0000189995, MDP0000190010, MDP0000190016, MDP0000190029, MDP0000190038, MDP0000190055, MDP0000190066
